CTP biosynthesis via de novo pathway in Mycolicibacterium psychrotolerans

Class: Pyrimidine metabolism. Proteins placed by automatic annotation (unreviewed entries).

Sub-pathway: UDP from UMP (UMPK route)
Step 1 of 1: UMP kinase (EC 2.7.4.22). Genes: pyrH (MPSYJ_44260, A0A7I7MFM3)
  UMP + ATP = UDP + ADP [RHEA:24400]

Sub-pathway: CTP from UDP
Step 2 of 2: CTP synthase (glutamine hydrolyzing) (EC 6.3.4.2). Genes: pyrG (MPSYJ_37610, A0A7I7MET2)
  UTP + L-glutamine + ATP + H2O = CTP + L-glutamate + ADP + phosphate + 2 H(+) [RHEA:26426]
  UTP + NH4(+) + ATP = CTP + ADP + phosphate + 2 H(+) [RHEA:16597]
  L-glutamine + H2O = L-glutamate + NH4(+) [RHEA:15889]
